Pathway: Pyrimidine metabolism - Catenibacterium mitsuokai
KEGG pathway cmit00240
Organism: Catenibacterium mitsuokai (Prokaryotes > Bacteria > other Bacillota > Catenibacterium)
Derived from the reference map by orthology, which does not show that the pathway is active here.
Class: Metabolism > Nucleotide metabolism

De novo pyrimidine biosynthesis, glutamine (+ PRPP) => UMP (module M00051, complete in this genome):
Step 1: L-Glutamine => Carbamoyl phosphate. 2 ATP + L-Glutamine + HCO3- + H2O <=> 2 ADP + Orthophosphate + L-Glutamate + Carbamoyl phosphate (R00575, EC 6.3.5.5). Catalysed by carbamoyl-phosphate synthase large subunit: carB (NQ499_00705); carbamoyl-phosphate synthase small subunit: NQ499_00700.
Step 2: Carbamoyl phosphate => N-Carbamoyl-L-aspartate. Carbamoyl phosphate + L-Aspartate <=> Orthophosphate + N-Carbamoyl-L-aspartate (R01397, EC 2.1.3.2). Catalysed by aspartate carbamoyltransferase catalytic subunit: pyrB (NQ499_11165); aspartate carbamoyltransferase regulatory subunit: NQ499_11160.
Step 3: N-Carbamoyl-L-aspartate <=> (S)-Dihydroorotate. (S)-Dihydroorotate + H2O <=> N-Carbamoyl-L-aspartate (R01993, EC 3.5.2.3). Catalysed by dihydroorotase: NQ499_05145.
Step 4: (S)-Dihydroorotate <=> Orotate. (S)-Dihydroorotate + NAD+ <=> Orotate + H+ + NADH (R01869, EC 1.3.1.14). Catalysed by dihydroorotate dehydrogenase electron transfer subunit: NQ499_05150; dihydroorotate dehydrogenase (NAD+) catalytic subunit: NQ499_05155.
Step 5: Orotate + 5-Phospho-alpha-D-ribose 1-diphosphate <=> Orotidine 5'-phosphate. Orotidine 5'-phosphate + Diphosphate <=> Orotate + 5-Phospho-alpha-D-ribose 1-diphosphate (R01870, EC 2.4.2.10). Catalysed by orotate phosphoribosyltransferase: pyrE (NQ499_09045).
Step 6: Orotidine 5'-phosphate => UMP. Orotidine 5'-phosphate <=> UMP + CO2 (R00965, EC 4.1.1.23). Catalysed by orotidine-5'-phosphate decarboxylase: pyrF (NQ499_09050).

Pyrimidine ribonucleotide biosynthesis, UMP => UDP/UTP,CDP/CTP (module M00052, partly present):
Step 1: UMP <=> UDP. ATP + UMP <=> ADP + UDP (R00158, EC 2.7.4.22). Catalysed by uridylate kinase: pyrH (NQ499_07535).
Step 2: UDP <=> UTP. Reaction R00156. No gene is listed for this step.
Step 3: UTP => CTP. ATP + UTP + Ammonia <=> ADP + Orthophosphate + CTP (R00571, EC 6.3.4.2). Catalysed by CTP synthase: NQ499_00650. Alternatively: ATP + UTP + L-Glutamine + H2O <=> ADP + Orthophosphate + CTP + L-Glutamate (R00573, EC 6.3.4.2). Catalysed by CTP synthase: NQ499_00650.
Step 4: CTP <=> CDP. Reaction R00570. No gene is listed for this step.

Pyrimidine deoxyribonucleotide biosynthesis, UDP => dTTP (module M00938, partly present):
Step 1: UDP => dUDP. Reaction R02018. No gene is listed for this step.
Step 2: dUDP <=> dUTP. Reaction R02331. No gene is listed for this step.
Step 3: dUTP => dUMP. dUTP + H2O <=> dUMP + Diphosphate (R02100, EC 3.6.1.23). Catalysed by dUTP diphosphatase: NQ499_12745.
Step 4: dUMP => dTMP. dUMP + 5,10-Methylenetetrahydrofolate <=> Dihydrofolate + dTMP (R02101, EC 2.1.1.45). Catalysed by thymidylate synthase: NQ499_09975.
Step 5: dTMP => dTDP. ATP + dTMP <=> ADP + dTDP (R02094, EC 2.7.4.9). Catalysed by dTMP kinase: tmk (NQ499_00085).
Step 6: dTDP <=> dTTP. Reaction R02093. No gene is listed for this step.

Further reactions:
Uracil => UMP. UMP + Diphosphate <=> Uracil + 5-Phospho-alpha-D-ribose 1-diphosphate (R00966, EC 2.4.2.9). Catalysed by uracil phosphoribosyltransferase: upp (NQ499_13390).
Uridine => UMP. ATP + Uridine <=> ADP + UMP (R00964, EC 2.7.1.48). Catalysed by uridine kinase: udk (NQ499_04140).
Uridine => UMP. UTP + Uridine <=> UDP + UMP (R00967). Catalysed by uridine kinase: udk.
Uridine => UMP. GTP + Uridine <=> GDP + UMP (R00968, EC 2.7.1.48). Catalysed by uridine kinase: udk.
Uridine => UMP. ITP + Uridine <=> IDP + UMP (R00970). Catalysed by uridine kinase: udk.
Uridine <=> Uracil. Uridine + Orthophosphate <=> Uracil + alpha-D-Ribose 1-phosphate (R01876, EC 2.4.2.2). Catalysed by pyrimidine-nucleoside phosphorylase: NQ499_11185.
Uridine => UMP. dGTP + Uridine <=> dGDP + UMP (R01880). Catalysed by uridine kinase: udk.
Uridine => UMP. dTTP + Uridine <=> dTDP + UMP (R02097). Catalysed by uridine kinase: udk.
Uridine => UMP. dCTP + Uridine <=> dCDP + UMP (R02327). Catalysed by uridine kinase: udk.
Uridine => UMP. dUTP + Uridine <=> dUDP + UMP (R02332). Catalysed by uridine kinase: udk.
dUMP => dUDP. ATP + dUMP <=> ADP + dUDP (R02098, EC 2.7.4.9). Catalysed by dTMP kinase: tmk.
Deoxyuridine => dUMP. ATP + Deoxyuridine <=> ADP + dUMP (R02099, EC 2.7.1.21). Catalysed by thymidine kinase: NQ499_00900.
Deoxyuridine <=> Uracil. Deoxyuridine + Orthophosphate <=> Uracil + 2-Deoxy-D-ribose 1-phosphate (R02484, EC 2.4.2.2). Catalysed by pyrimidine-nucleoside phosphorylase: NQ499_11185.
Thymidine => dTMP. ATP + Thymidine <=> ADP + dTMP (R01567, EC 2.7.1.21). Catalysed by thymidine kinase: NQ499_00900.
Thymidine <=> Thymine + 2-Deoxy-D-ribose 1-phosphate. Thymidine + Orthophosphate <=> Thymine + 2-Deoxy-D-ribose 1-phosphate (R01570, EC 2.4.2.2). Catalysed by pyrimidine-nucleoside phosphorylase: NQ499_11185.
dTTP => dTMP. dTTP + H2O <=> dTMP + Diphosphate (R11323, EC 3.6.1.-). Catalysed by nucleoside triphosphate pyrophosphatase: NQ499_07635.
UTP => UMP. UTP + H2O <=> UMP + Diphosphate (R00662, EC 3.6.1.-). Catalysed by nucleoside triphosphate pyrophosphatase: NQ499_07635.
UTP => dUTP. UTP + Formate <=> dUTP + CO2 + H2O (R11635, EC 1.1.98.6). Catalysed by ribonucleoside-triphosphate reductase (formate): nrdD (NQ499_11440), NQ499_13190.
CTP => CMP. CTP + H2O <=> CMP + Diphosphate (R00515, EC 3.6.1.-). Catalysed by nucleoside triphosphate pyrophosphatase: NQ499_07635.
Cytosine <=> Cytidine. Cytidine + Orthophosphate <=> Cytosine + alpha-D-Ribose 1-phosphate (R02296, EC 2.4.2.2). Catalysed by pyrimidine-nucleoside phosphorylase: NQ499_11185.
Cytidine => CMP. ATP + Cytidine <=> ADP + CMP (R00513, EC 2.7.1.48). Catalysed by uridine kinase: udk.
Cytidine => CMP. UTP + Cytidine <=> UDP + CMP (R00516). Catalysed by uridine kinase: udk.
CMP <=> CDP. ATP + CMP <=> ADP + CDP (R00512, EC 2.7.4.25). Catalysed by CMP/dCMP kinase: cmk (NQ499_04355).
dCMP => dUMP. dCMP + H2O <=> dUMP + Ammonia (R01663, EC 3.5.4.12). Catalysed by dCMP deaminase: NQ499_06985.
dCMP <=> dCDP. ATP + dCMP <=> ADP + dCDP (R01665, EC 2.7.4.25). Catalysed by CMP/dCMP kinase: cmk.
Deoxycytidine => Deoxyuridine. Deoxycytidine + H2O <=> Deoxyuridine + Ammonia (R02485, EC 3.5.4.5). Catalysed by cytidine deaminase: cdd (NQ499_11275).
Cytidine => CMP. GTP + Cytidine <=> GDP + CMP (R00517, EC 2.7.1.48). Catalysed by uridine kinase: udk.
Cytidine => CMP. dATP + Cytidine <=> dADP + CMP (R01548). Catalysed by uridine kinase: udk.
Cytidine => Uridine. Cytidine + H2O <=> Uridine + Ammonia (R01878, EC 3.5.4.5). Catalysed by cytidine deaminase: cdd.
Cytidine => CMP. dGTP + Cytidine <=> dGDP + CMP (R02091). Catalysed by uridine kinase: udk.
Cytidine => CMP. dCTP + Cytidine <=> dCDP + CMP (R02371). Catalysed by uridine kinase: udk.
Cytidine => CMP. dUTP + Cytidine <=> dUDP + CMP (R02372). Catalysed by uridine kinase: udk.
CTP => dCTP. CTP + Formate <=> dCTP + CO2 + H2O (R11636, EC 1.1.98.6). Catalysed by ribonucleoside-triphosphate reductase (formate): nrdD, NQ499_13190.
2',3'-Cyclic UMP => 3'-UMP. 2',3'-Cyclic UMP + H2O <=> 3'-UMP (R03538, EC 3.1.4.16). Catalysed by 2',3'-cyclic-nucleotide 2'-phosphodiesterase: NQ499_09250.
2',3'-Cyclic CMP => 3'-CMP. 2',3'-Cyclic CMP + H2O <=> 3'-CMP (R03929, EC 3.1.4.16). Catalysed by 2',3'-cyclic-nucleotide 2'-phosphodiesterase: NQ499_09250.

Compounds on the reference map, across all species:
UDP; DNA; RNA; CMP; CTP; L-Glutamine; UTP; Urea; beta-Alanine; UMP; Uracil; CDP; 5-Phospho-alpha-D-ribose 1-diphosphate; Carbamoyl phosphate; Thymine; Thymidine; 3-Oxopropanoate; dCMP; Orotate; Uridine; (S)-Dihydroorotate; dTDP; dTMP; dUMP; Cytosine; Malonate; 5,6-Dihydrouracil; N-Carbamoyl-L-aspartate; dCTP; dTTP; dUTP; Cytidine; Deoxyuridine; 2-Deoxy-D-ribose 1-phosphate; dCDP; Barbiturate; Deoxycytidine; 3',5'-Cyclic CMP; 3-Hydroxypropanoate; Orotidine 5'-phosphate; Pseudouridine 5'-phosphate; (R)-3-Amino-2-methylpropanoate; dUDP; 3'-UMP; Carbamate; Pseudouridine; Methylmalonate; 2',3'-Cyclic CMP; 2',3'-Cyclic UMP; 5-Methylcytosine; 3-Ureidopropionate; 5-Hydroxymethyldeoxycytidylate; 5-Methylbarbiturate; 3'-CMP; P1,P4-Bis(5'-uridyl) tetraphosphate; 2'-Deoxy-5-hydroxymethylcytidine-5'-diphosphate; 2'-Deoxy-5-hydroxymethylcytidine-5'-triphosphate; 3-Oxo-3-ureidopropanoate; (Z)-3-Ureidoacrylate peracid; (Z)-3-Peroxyaminoacrylate; Aminoacrylate; Ureidoacrylate; 3-Oxo-3-ureidoisobutyrate; (R)-5,6-Dihydrothymine; (R)-3-Ureidoisobutyrate; 3',5'-Cyclic UMP

Modules complete in this genome:
De novo pyrimidine biosynthesis, glutamine (+ PRPP) => UMP (M00051)

Related pathways:
Pentose phosphate pathway; Arginine biosynthesis; Alanine, aspartate and glutamate metabolism; Valine, leucine and isoleucine degradation
